A KEGG organism pathway
Organism: Neorhizobium galegae bv. officinalis bv. officinalis HAMBI 1141 (Prokaryotes > Bacteria > Alphaproteobacteria > Neorhizobium)
The steps and any description are KEGG's general ones. This genome's genes are matched to them by orthology.

[Reaction sequence 1]
1) L-Glutamate => L-Glutamyl 5-phosphate. ATP + L-Glutamate <=> ADP + L-Glutamyl 5-phosphate (R00239, EC 2.7.2.11). Catalysed by glutamate 5-kinase: RG1141_CH39340.
2) L-Glutamyl 5-phosphate => L-Glutamate 5-semialdehyde. L-Glutamate 5-semialdehyde + Orthophosphate + NADP+ <=> L-Glutamyl 5-phosphate + NADPH + H+ (R03313, EC 1.2.1.41). Catalysed by glutamate-5-semialdehyde dehydrogenase: RG1141_CH39350.
3) L-Glutamate 5-semialdehyde <=> (S)-1-Pyrroline-5-carboxylate. L-Glutamate 5-semialdehyde <=> (S)-1-Pyrroline-5-carboxylate + H2O (R03314). Non-enzymatic.
4) (S)-1-Pyrroline-5-carboxylate <=> L-Proline. L-Proline + NADP+ <=> (S)-1-Pyrroline-5-carboxylate + NADPH + H+ (R01251, EC 1.5.1.2). Catalysed by pyrroline-5-carboxylate reductase: proC (RG1141_CH24980).

[Reaction sequence 2]
1) L-Arginine => L-Ornithine. L-Arginine + H2O <=> L-Ornithine + Urea (R00551, EC 3.5.3.1). Catalysed by arginase: RG1141_PA09870.
2) L-Ornithine => Putrescine. L-Ornithine <=> Putrescine + CO2 (R00670, EC 4.1.1.17). Catalysed by ornithine decarboxylase: RG1141_CH30920.

[Reaction sequence 3]
1) L-Proline => (S)-1-Pyrroline-5-carboxylate. L-Proline + Quinone <=> (S)-1-Pyrroline-5-carboxylate + Hydroquinone (R01253, EC 1.5.5.2). Catalysed by RHH-type transcriptional regulator, proline utilization regulon repressor / proline dehydrogenase / delta 1-pyrroline-5-carboxylate dehydrogenase: RG1141_CH25780.
2) (S)-1-Pyrroline-5-carboxylate <=> L-Glutamate 5-semialdehyde. L-Glutamate 5-semialdehyde <=> (S)-1-Pyrroline-5-carboxylate + H2O (R03314). Non-enzymatic.
3) L-Glutamate 5-semialdehyde => L-Glutamate. L-Glutamate 5-semialdehyde + NADP+ + H2O <=> L-Glutamate + NADPH + H+ (R13148, EC 1.2.1.88). Catalysed by RHH-type transcriptional regulator, proline utilization regulon repressor / proline dehydrogenase / delta 1-pyrroline-5-carboxylate dehydrogenase: RG1141_CH25780.

[Reaction sequence 4 (genes listed for only part of it)]
1) Putrescine => gamma-L-Glutamylputrescine. Reaction R07414. No gene is listed for this step.
2) gamma-L-Glutamylputrescine => gamma-Glutamyl-gamma-aminobutyraldehyde. gamma-L-Glutamylputrescine + H2O + Oxygen <=> gamma-Glutamyl-gamma-aminobutyraldehyde + Ammonia + Hydrogen peroxide (R07415, EC 1.4.3.-). Catalysed by gamma-glutamylputrescine oxidase: RG1141_CH02890, RG1141_CH03300.
3) gamma-Glutamyl-gamma-aminobutyraldehyde => 4-(L-gamma-Glutamylamino)butanoate. gamma-Glutamyl-gamma-aminobutyraldehyde + NAD+ + H2O <=> 4-(L-gamma-Glutamylamino)butanoate + NADH + H+ (R07417, EC 1.2.1.99). Catalysed by 4-(gamma-glutamylamino)butanal dehydrogenase: RG1141_PB00310. Alternatively: gamma-Glutamyl-gamma-aminobutyraldehyde + NADP+ + H2O <=> 4-(L-gamma-Glutamylamino)butanoate + NADPH + H+ (R07418, EC 1.2.1.99). Catalysed by 4-(gamma-glutamylamino)butanal dehydrogenase: RG1141_PB00310.
4) 4-(L-gamma-Glutamylamino)butanoate => 4-Aminobutanoate. Reaction R07419. No gene is listed for this step.

[Reaction sequence 5 (genes listed for only part of it)]
1) Putrescine => N-Acetylputrescine. Reaction R01156. No gene is listed for this step.
2) N-Acetylputrescine => N4-Acetylaminobutanal. N-Acetylputrescine + H2O + Oxygen <=> N4-Acetylaminobutanal + Ammonia + Hydrogen peroxide (R04025, EC 1.4.3.4). Catalysed by monoamine oxidase: RG1141_PA03580.
3) N4-Acetylaminobutanal => 4-Acetamidobutanoate. N4-Acetylaminobutanal + NAD+ + H2O <=> 4-Acetamidobutanoate + NADH + H+ (R05050, EC 1.2.1.3). Catalysed by aldehyde dehydrogenase (NAD+): RG1141_PA09500, RG1141_CH27990.
4) 4-Acetamidobutanoate => 4-Aminobutanoate. Reaction R01987. No gene is listed for this step.

[Further reactions]
  Agmatine => Putrescine. Agmatine + H2O <=> Putrescine + Urea (R01157, EC 3.5.3.11). Catalysed by agmatinase: RG1141_CH11300.
  (S)-1-Pyrroline-5-carboxylate <=> L-Proline. L-Proline + NAD+ <=> (S)-1-Pyrroline-5-carboxylate + NADH + H+ (R01248, EC 1.5.1.2). Catalysed by pyrroline-5-carboxylate reductase: proC.
  4-Guanidinobutanamide => 4-Guanidinobutanoate. 4-Guanidinobutanamide + H2O <=> 4-Guanidinobutanoate + Ammonia (R03180, EC 3.5.1.4). Catalysed by amidase: RG1141_PA07880, RG1141_CH31920, RG1141_PA08020.
  4-Guanidinobutanoate <=> 4-Aminobutanoate. 4-Guanidinobutanoate + H2O <=> 4-Aminobutanoate + Urea (R01990, EC 3.5.3.7). Catalysed by guanidinobutyrase: RG1141_PB00360.
  L-Arginine => 5-Guanidino-2-oxopentanoate. L-Arginine + Pyruvate <=> 5-Guanidino-2-oxopentanoate + L-Alanine (R08197, EC 2.6.1.84). Catalysed by arginine:pyruvate transaminase: aruH (RG1141_CH32880).
  4-Aminobutyraldehyde => 4-Aminobutanoate. 4-Aminobutyraldehyde + NADP+ + H2O <=> 4-Aminobutanoate + NADPH + H+ (R01986, EC 1.2.1.3). Catalysed by aldehyde dehydrogenase (NAD+): RG1141_PA09500, RG1141_CH27990.
  4-Aminobutyraldehyde => 4-Aminobutanoate. 4-Aminobutyraldehyde + NAD+ + H2O <=> 4-Aminobutanoate + NADH + H+ (R02549, EC 1.2.1.3). Catalysed by aldehyde dehydrogenase (NAD+): RG1141_PA09500, RG1141_CH27990.
  Putrescine => 4-Aminobutyraldehyde. Putrescine + Pyruvate <=> 4-Aminobutyraldehyde + L-Alanine (R08714, EC 2.6.1.113). Catalysed by putrescine---pyruvate transaminase: RG1141_CH09100, y4uB (RG1141_PA09560).
  Creatinine <=> Creatine. Creatinine + H2O <=> Creatine (R01884, EC 3.5.2.10). Catalysed by creatinine amidohydrolase: RG1141_CH22280, RG1141_CH27860, RG1141_CH40640, RG1141_CH30790, RG1141_PA09010, RG1141_PA04830.
  Creatinine => N-Methylhydantoin. Creatinine + H2O <=> N-Methylhydantoin + Ammonia (R02922, EC 3.5.4.21). Catalysed by cytosine/creatinine deaminase: RG1141_CH27910.
  N-Methylhydantoin <=> N-Carbamoylsarcosine. ATP + N-Methylhydantoin + 2 H2O <=> ADP + Orthophosphate + N-Carbamoylsarcosine (R03187, EC 3.5.2.14). Catalysed by N-methylhydantoinase A: RG1141_PA09680, RG1141_PA06800, RG1141_PA11780, RG1141_PA10180, RG1141_PA07090; N-methylhydantoinase B: RG1141_PA09670, RG1141_PA06810, RG1141_PA11770, RG1141_PA10190, RG1141_PA07100.
  L-Glutamate 5-semialdehyde => L-Glutamate. L-Glutamate 5-semialdehyde + NAD+ + H2O <=> L-Glutamate + NADH + H+ (R00245, EC 1.2.1.88). Catalysed by RHH-type transcriptional regulator, proline utilization regulon repressor / proline dehydrogenase / delta 1-pyrroline-5-carboxylate dehydrogenase: RG1141_CH25780.
  (S)-1-Pyrroline-5-carboxylate => L-Glutamate. (S)-1-Pyrroline-5-carboxylate + NAD+ + 2 H2O <=> L-Glutamate + NADH + H+ (R00707, EC 1.2.1.88). Catalysed by RHH-type transcriptional regulator, proline utilization regulon repressor / proline dehydrogenase / delta 1-pyrroline-5-carboxylate dehydrogenase: RG1141_CH25780.
  L-1-Pyrroline-3-hydroxy-5-carboxylate => Hydroxyproline. Hydroxyproline + NAD+ <=> L-1-Pyrroline-3-hydroxy-5-carboxylate + NADH + H+ (R03291, EC 1.5.1.2). Catalysed by pyrroline-5-carboxylate reductase: proC.
  L-1-Pyrroline-3-hydroxy-5-carboxylate => Hydroxyproline. Hydroxyproline + NADP+ <=> L-1-Pyrroline-3-hydroxy-5-carboxylate + NADPH + H+ (R03293, EC 1.5.1.2). Catalysed by pyrroline-5-carboxylate reductase: proC.
  L-4-Hydroxyglutamate semialdehyde => L-erythro-4-Hydroxyglutamate. L-erythro-4-Hydroxyglutamate + NADH + H+ <=> L-4-Hydroxyglutamate semialdehyde + NAD+ + H2O (R05051, EC 1.2.1.88). Catalysed by RHH-type transcriptional regulator, proline utilization regulon repressor / proline dehydrogenase / delta 1-pyrroline-5-carboxylate dehydrogenase: RG1141_CH25780.
  L-erythro-4-Hydroxyglutamate => (4R)-4-Hydroxy-2-oxoglutarate. L-erythro-4-Hydroxyglutamate + 2-Oxoglutarate <=> (4R)-4-Hydroxy-2-oxoglutarate + L-Glutamate (R05052, EC 2.6.1.1). Catalysed by aspartate aminotransferase: RG1141_CH24870, RG1141_PA03330, RG1141_CH33320.
  L-erythro-4-Hydroxyglutamate => (4R)-4-Hydroxy-2-oxoglutarate. D-Aspartate + (4R)-4-Hydroxy-2-oxoglutarate <=> Oxaloacetate + L-erythro-4-Hydroxyglutamate (R05053, EC 2.6.1.21). Catalysed by D-alanine transaminase: RG1141_CH15730.
  L-1-Pyrroline-3-hydroxy-5-carboxylate => L-erythro-4-Hydroxyglutamate. L-1-Pyrroline-3-hydroxy-5-carboxylate + NAD+ + 2 H2O <=> L-erythro-4-Hydroxyglutamate + NADH + H+ (R04444, EC 1.2.1.88). Catalysed by RHH-type transcriptional regulator, proline utilization regulon repressor / proline dehydrogenase / delta 1-pyrroline-5-carboxylate dehydrogenase: RG1141_CH25780.
  L-1-Pyrroline-3-hydroxy-5-carboxylate => L-erythro-4-Hydroxyglutamate. L-1-Pyrroline-3-hydroxy-5-carboxylate + NADP+ + 2 H2O <=> L-erythro-4-Hydroxyglutamate + NADPH + H+ (R04445, EC 1.2.1.88). Catalysed by RHH-type transcriptional regulator, proline utilization regulon repressor / proline dehydrogenase / delta 1-pyrroline-5-carboxylate dehydrogenase: RG1141_CH25780.
  L-Ornithine <=> L-Proline. L-Ornithine <=> L-Proline + Ammonia (R00671, EC 4.3.1.12). Catalysed by ornithine cyclodeaminase: RG1141_PA09880.
  Peptide => L-Proline. Peptide + H2O <=> L-Proline + Peptide (R00135, EC 3.4.11.5). Catalysed by proline iminopeptidase: RG1141_CH09990, RG1141_CH07620, RG1141_PA06650.

This pathway is Arginine and proline metabolism - Neorhizobium galegae bv. officinalis bv. officinalis HAMBI 1141.
KEGG pathway ngl00330
Class: Metabolism > Amino acid metabolism

[Modules complete in this genome]
  Polyamine biosynthesis, arginine => ornithine => putrescine (M00134)
  Proline biosynthesis, glutamate => proline (M00015)
  Proline degradation, proline => glutamate (M00970)
